Pathway: Nitrogen metabolism - Thermococcus barophilus
KEGG pathway tba00910
Organism: Thermococcus barophilus (Prokaryotes > Archaea > Methanobacteriota > Thermococcus)
Genes are placed on KEGG's reference pathway by orthology. The organism may not use every step.
Only part of this genome's gene assignments is listed here.
Class: Metabolism > Energy metabolism

The biological process of the nitrogen cycle is a complex interplay among different microorganisms catalyzing different reactions, where nitrogen is found in various oxidation states ranging from +5 in nitrate to -3 in ammonia. The core nitrogen cycle involves four reduction pathways and two oxidation pathways. Nitrogen fixation is the process of reducing atmospheric molecular nitrogen to ammonia, a biologically useful reduced form incorporated into amino acids and other vital compounds. The ability of fixing atmospheric nitrogen by the nitrogenase enzyme complex is present in restricted prokaryotes (diazotrophs). The other reduction pathways are assimilatory nitrate reduction and dissimilatory nitrate reduction both for conversion to ammonia, and denitrification. Denitrification is a respiration in which nitrate or nitrite is reduced as a terminal electron acceptor under low oxygen or anoxic conditions, producing gaseous nitrogen compounds (N2, NO and N2O) to the atmosphere. The two oxidation pathways are nitrification and anaerobic ammonium oxidation (anammox). Nitrification is the oxidation of ammonia (NH3) with oxygen into nitrite followed by the oxidation of nitrite into nitrate. The first step is performed by ammonia-oxidizing microorganisms (e.g., Nitrosomonas and Nitrosococcus) and the second step by nitrite-oxidizing microorganisms (e.g., Nitrobacter). Anammox is a biochemical process of oxidizing ammonium (NH4+) into dinitrogen gas (N2) using nitrite as an electron acceptor. It occurs in the anammoxosome, a membrane bound compartment inside the cytoplasm, of anammox bacteria (e.g., Planctomycetes).

Reactions:
- Carbamoyl phosphate => Carbamate. ATP + Carbamate <=> ADP + Carbamoyl phosphate (R01395, EC 2.7.2.2). Catalysed by carbamate kinase: TERMP_01794.
- Ammonia => L-Glutamine. ATP + L-Glutamate + Ammonia <=> ADP + Orthophosphate + L-Glutamine (R00253, EC 6.3.1.2). Catalysed by glutamine synthetase: TERMP_01679.
- L-Glutamate <=> Ammonia. L-Glutamate + NAD+ + H2O <=> 2-Oxoglutarate + Ammonia + NADH + H+ (R00243, EC 1.4.1.3). Catalysed by glutamate dehydrogenase (NAD(P)+): TERMP_02166.
- L-Glutamate <=> Ammonia. L-Glutamate + NADP+ + H2O <=> 2-Oxoglutarate + Ammonia + NADPH + H+ (R00248, EC 1.4.1.13, 1.4.1.3). Catalysed by glutamate dehydrogenase (NAD(P)+): TERMP_02166; glutamate synthase (NADPH) small chain: TERMP_00541, TERMP_01523.
- L-Glutamine => L-Glutamate. 2 L-Glutamate + NADP+ <=> L-Glutamine + 2-Oxoglutarate + NADPH + H+ (R00114, EC 1.4.1.13). Catalysed by glutamate synthase (NADPH) small chain: TERMP_00541, TERMP_01523.
- Hydroxylamine => Ammonia. Ammonia + NAD+ + H2O <=> Hydroxylamine + NADH + H+ (R00143, EC 1.7.99.1). Catalysed by hydroxylamine reductase: TERMP_00843.
